Organism: Cryptococcus deneoformans JEC21. Proteins placed by automatic annotation (unreviewed entries).

Member: gluconokinase (EC 2.7.1.12). Genes: CNC00400 (Q5KL84)
  D-gluconate + ATP = 6-phospho-D-gluconate + ADP + H(+) [RHEA:19433]

Pathway: D-gluconate degradation (carbohydrate acid metabolism) in Cryptococcus deneoformans JEC21.
